Guanine degradation in Brucella suis 1330

Class: Purine metabolism. Proteins placed by automatic annotation (unreviewed entries).

Sub-pathway: xanthine from guanine
Step 1 of 1: guanine deaminase (EC 3.5.4.3). Genes: BS1330_I0355 (A0A0H3G1W0)
  guanine + H2O + H(+) = xanthine + NH4(+) [RHEA:14665]
